# Chromatin organisation > post-translational histone modification > histone acetylation > histone acetyltransferase (HAC/HPCAT)

Organism: Lotus japonicus
Source: MapMan bin assignment (MapMan store resource 543)

Genes assigned to this bin (5):
- lotjagi5g1v0202300_lc
- lotjagi5g1v0202100
- lotjagi3g1v0338000
- lotjagi5g1v0201900_lc
- lotjagi5g1v0202400_lc

Identifier: 12.3.2.2
Parent bin: Chromatin organisation > post-translational histone modification > histone acetylation
